KDO(2)-lipid A biosynthesis in Citrobacter arsenatis

Class: Glycolipid biosynthesis. Proteins placed by automatic annotation (unreviewed entries).

Sub-pathway: KDO(2)-lipid A from CMP-3-deoxy-D-manno-octulosonate and lipid IV(A)
Step 3 of 4: Kdo2-lipid IVA acyltransferase (EC 2.3.1.241). Genes: lpxL (E1B03_10395, A0A4P6WM51)
  an alpha-Kdo-(2->4)-alpha-Kdo-(2->6)-lipid IVA + a fatty acyl-[ACP] = an alpha-Kdo-(2->4)-alpha-Kdo-(2->6)-(acyl)-lipid IVA + holo-[ACP] [RHEA:69396]
Step 4 of 4: acyl-Kdo2-lipid IVA acyltransferase (EC 2.3.1.243). Genes: msbB (E1B03_15975, A0A4P6WPR1)
  an alpha-Kdo-(2->4)-alpha-Kdo-(2->6)-(acyl)-lipid IVA + a fatty acyl-[ACP] = an alpha-Kdo-(2->4)-alpha-Kdo-(2->6)-lipid A + holo-[ACP] [RHEA:69400]

Not placed at a step:
Other members. Genes: acpP (E1B03_10600, A0A4P6WL19)
